3-deoxy-D-manno-octulosonate biosynthesis in Methylorubrum salsuginis

Class: Carbohydrate biosynthesis. Proteins placed by automatic annotation (unreviewed entries).

Sub-pathway: 3-deoxy-D-manno-octulosonate from D-ribulose 5-phosphate
Step 2 of 3: 3-deoxy-8-phosphooctulonate synthase (EC 2.5.1.55). Genes: kdsA (SAMN04488125_112149, A0A1I4GN27)
  D-arabinose 5-phosphate + phosphoenolpyruvate + H2O = 3-deoxy-alpha-D-manno-2-octulosonate-8-phosphate + phosphate [RHEA:14053]
